Complex: Predicted complex HSPA12B-NATD1-PIK3IP1-PODXL and others
Organism: Homo sapiens
Complex Portal accession: CPX-12636

Components:
1. PODXL (Podocalyxin, UniProt O00592)
2. PTPRG (Receptor-type tyrosine-protein phosphatase gamma, UniProt P23470)
3. NATD1 (Protein NATD1, UniProt Q8N6N6)
4. PIK3IP1 (Phosphoinositide-3-kinase-interacting protein 1, UniProt Q96FE7)
5. HSPA12B (Heat shock 70 kDa protein 12B, UniProt Q96MM6)

hu.MAP: huMAP3_05632.1
Evidence: machine learning method evidence used in automatic assertion (ECO:0008004)